glyoxylate cycle in Pylaiella littoralis
Subsystem of phaeogem Pylaiella littoralis, a genome-scale metabolic model of Pylaiella littoralis. It holds 4 reactions and 12 genes.

1. ICL
   D-threo-isocitrate ⇌ glyoxylate + succinate  (cytosol)
   Genes: (P_littoralis_Contig154_2_1) or (P_littoralis_Contig438_19_6) or (P_littoralis_Contig142_126_1) or (P_littoralis_Contig32_177_2) or (P_littoralis_Contig763_21_2)

2. L-Malate glyoxylate-lyase (CoA-acetylating)
   acetyl-CoA + H2O + glyoxylate → H+ + (S)-malate + coenzyme A  (cytosol)
   Genes: P_littoralis_Contig142_126_1

3. (S)-malate:NAD+ oxidoreductase
   (S)-malate + NAD+ ⇌ oxaloacetate + NADH + H+  (cytosol)
   Genes: (P_littoralis_Contig65_30_2) or (P_littoralis_Contig23_117_3) or (P_littoralis_Contig543_39_1) or (P_littoralis_Contig548_13_1) or (P_littoralis_Contig36_151_1) or (P_littoralis_Contig36_151_1 and P_littoralis_Contig543_39_1) or (P_littoralis_Contig543_28_2)

4. Citrate oxaloacetate-lyase ((pro-3S)-CH2COO- -> acetyl-CoA)
   acetyl-CoA + H2O + oxaloacetate → citrate + coenzyme A + H+  (cytosol)
   Genes: P_littoralis_Contig67_42_1